Tryptophan metabolism in Anaerostipes hominis (ex Lee et al. 2021)
Subsystem of 2025494.3 (emmamglass/ProbioticsAndWomensHealth), a genome-scale metabolic model of Anaerostipes hominis (ex Lee et al. 2021). It holds 13 reactions and 10 genes.
The model file names no subsystems; reactions are grouped by the subsystem or pathway that their identifiers have in BiGG, VMH, KEGG or MetaCyc, so a group may be only a fragment of its pathway.
Identifiers like sme:SM_b21110 are KEGG genes, often of other species, which seem to stand in for this genome's matching genes.

1. Tryptamine:Oxygen Oxidoreductase(Deaminating) (rxn31773_c), EC 1.4.3.22, 1.4.3.4, 1.4.3.6
   Tryptamine + H2O + O2 => Indoleacetaldehyde + NH3 + H2O2  (cytosol)
   Genes: sme:SM_b21110

2. Indole-3-acetaldehyde:NAD+ oxidoreductase (rxn31901_c), EC 1.2.1.3
   H2O + NAD + Indoleacetaldehyde <=> Indoleacetate + NADH + 2 H+  (cytosol)
   Genes: acac:EYQ97_08690

3. Serotonin Oxidase (rxn21114_c), EC 1.4.3.4
   Serotonin + H2O + O2 => 5-Hydroxyindoleacetaldehyde + NH3 + H2O2  (cytosol)
   Genes: sme:SM_b21110

4. 5-Hydroxyindoleacetaldehyde:NAD+ oxidoreductase (rxn33432_c), EC 1.2.1.3
   H2O + NAD + 5-Hydroxyindoleacetaldehyde <=> 5-Hydroxyindoleacetate + NADH + 2 H+  (cytosol)
   Genes: acac:EYQ97_08690

5. 3-Hydroxykynurenamine:Oxygen Oxidoreductase(Deaminating)(Flavin-Containing) (rxn03358_c), EC 1.4.3.4
   3-Hydroxykynurenamine + O2 => Quinoline-4,8-diol + NH3 + H2O2  (cytosol)
   Genes: sme:SM_b21110

6. 5-Hydroxykynurenamine:Oxygen Oxidoreductase(Deaminating)(Flavin-Containing) (rxn03359_c), EC 1.4.3.4
   5-Hydroxykynurenamine + O2 => Quinoline-4,6-diol + NH3 + H2O2  (cytosol)
   Genes: sme:SM_b21110

7. Indole Acetamide Hydrolase (rxn38702_c), EC 3.5.1.4
   Indole-3-acetamide + H2O => NH3 + Indoleacetate  (cytosol)
   Genes: vei:Veis_0353 or lagg:B0E33_10030 or fbt:D770_25305

8. L-Tryptophan Indole-Lyase (Deaminating; Pyruvate-Forming) (rxn00473_c), EC 4.1.99.1
   L-Tryptophan + H2O <=> indol + NH3 + Pyruvate  (cytosol)
   Genes: clo:HMPREF0868_1596

9. Arylformamidase (rxn34212_c), EC 3.5.1.9
   N-Formylkynurenine + H2O <=> L-Kynurenine + Formate + H+  (cytosol)
   Genes: cex:CSE_07170 or acac:EYQ97_15485

10. Aryl-formylamine amidohydrolase (rxn03362_c), EC 3.5.1.9
   5-Hydroxy-N-formylkynurenine + H2O <=> 5-Hydroxykynurenine + Formate + H+  (cytosol)
   Genes: cex:CSE_07170 or acac:EYQ97_15485

11. N-Formylanthranilate amidohydrolase (rxn00729_c), EC 3.5.1.9
   Formylanthranilate + H2O <=> Formate + H+ + Anthranilate  (cytosol)
   Genes: cex:CSE_07170 or acac:EYQ97_15485

12. Hydorogen-peroxide:hydrogen-peroxide oxidoreductase (rxn11962_c), EC 1.11.1.21, 1.11.1.6
   2 3-Hydroxyanthranilate + 4 O2 => 2 O2- + Cinnavalininate + 2 H2O2 + 2 H+  (cytosol)
   Genes: rsa:RSal33209_0845

13. Acetyl-CoA:aralkylamine N-acetyltransferase (rxn02084_c), EC 2.3.1.87
   Acetyl-CoA + Serotonin => N-Acetylserotonin + CoA + H+  (cytosol)
   Genes: vbc:C5Q97_12290